Organism: Piscibacillus halophilus. Proteins placed by automatic annotation (unreviewed entries).

Sub-pathway: betaine aldehyde from choline (cytochrome c reductase route)
Step 1 of 1: choline dehydrogenase (EC 1.1.99.1). Genes: SAMN05216362_15512 (A0A1H9M4D1)
  choline + A = betaine aldehyde + AH2 [RHEA:17433]

Pathway: betaine biosynthesis via choline pathway (amine and polyamine biosynthesis) in Piscibacillus halophilus.
